Serotonin biosynthesis in Sander lucioperca

Class: Aromatic compound metabolism. Proteins placed by automatic annotation (unreviewed entries).

Sub-pathway: serotonin from L-tryptophan
Step 1 of 2: tryptophan 5-monooxygenase (EC 1.14.16.4). Genes: tph1a (A0A8C9X564), LOC116067391 (A0A8C9ZXF7), tph2 (A0A8D0A9X0)
  (6R)-L-erythro-5,6,7,8-tetrahydrobiopterin + L-tryptophan + O2 = 5-hydroxy-L-tryptophan + (4aS,6R)-4a-hydroxy-L-erythro-5,6,7,8-tetrahydrobiopterin [RHEA:16709]
